Peptidoglycan recycling in Phormidium nigroviride PCC 7112

Class: Cell wall biogenesis. Proteins placed by automatic annotation (unreviewed entries).

Member: anhydro-N-acetylmuramic acid kinase (EC 2.7.1.170). Genes: anmK (Osc7112_2470, K9VFM0)
  1,6-anhydro-N-acetyl-beta-muramate + ATP + H2O = N-acetyl-D-muramate 6-phosphate + ADP + H(+) [RHEA:24952]
